fatty acid beta-oxidation II (peroxisome) in Streptomyces sudanensis
Subsystem of 436397.5 (emmamglass/ProbioticsAndWomensHealth), a genome-scale metabolic model of Streptomyces sudanensis. It holds 3 reactions and 10 genes.
The model file names no subsystems; reactions are grouped by the subsystem or pathway that their identifiers have in BiGG, VMH, KEGG or MetaCyc, so a group may be only a fragment of its pathway.
Identifiers like src:M271_48980 are KEGG genes, often of other species, which seem to stand in for this genome's matching genes.

1. Acyl-Coa Oxidase, EC 1.3.3.6
   Myristoyl-CoA + O2 => H2O2 + (2E)-Tetradecenoyl-CoA  (cytosol)
   Genes: src:M271_48980 or cdo:CDOO_09020 or strt:A8713_11085 or boz:DBV39_08730 or ngv:CDO52_13495

2. Acyl-Coa Oxidase, EC 1.3.3.6
   O2 + Palmitoyl-CoA => H2O2 + (2E)-Hexadecenoyl-CoA  (cytosol)
   Genes: src:M271_48980 or cdo:CDOO_09020 or strt:A8713_11085 or boz:DBV39_08730 or ngv:CDO52_13495

3. Acyl-Coa Oxidase, EC 1.3.3.6
   Hexanoyl-CoA + O2 => H2O2 + (2E)-Hexenoyl-CoA  (cytosol)
   Genes: src:M271_48980 or sje:AAV35_002160 or aoe:Clos_0636 or cdo:CDOO_09020 or strt:A8713_11085 or boz:DBV39_08730 or add:HUW48_26285 or fnu:FN1424 or ptb:DER53_04220 or ngv:CDO52_13495